Pathway: Nitrogen metabolism - Streptomyces griseoincarnatus
KEGG pathway sgro00910
Organism: Streptomyces griseoincarnatus (Prokaryotes > Bacteria > Actinomycetota > Streptomyces)
The steps and any description are KEGG's general ones. This genome's genes are matched to them by orthology.
Class: Metabolism > Energy metabolism

[Assimilatory nitrate reduction, nitrate => ammonia (module M00531, partly present)]
1) Nitrate <=> Nitrite. Nitrite + Acceptor + H2O <=> Nitrate + Reduced acceptor (R00798, EC 1.7.99.-). Catalysed by assimilatory nitrate reductase electron transfer subunit: UBV09_10660; assimilatory nitrate reductase catalytic subunit: UBV09_10625.
2) Nitrite => Ammonia. Ammonia + 3 NAD+ + 2 H2O <=> Nitrite + 3 NADH + 3 H+ (R00787, EC 1.7.1.15). Catalysed by nitrite reductase (NADH) large subunit: nirB (UBV09_10665); nitrite reductase (NADH) small subunit: nirD (UBV09_10670).

[Further reactions]
  Ammonia => L-Glutamine. ATP + L-Glutamate + Ammonia <=> ADP + Orthophosphate + L-Glutamine (R00253, EC 6.3.1.2). Catalysed by glutamine synthetase: UBV09_06320, glnA (UBV09_09285), glnII (UBV09_09315), glnA (UBV09_09430).
  L-Glutamate <=> Ammonia. L-Glutamate + NAD+ + H2O <=> 2-Oxoglutarate + Ammonia + NADH + H+ (R00243, EC 1.4.1.2, 1.4.1.3). Catalysed by glutamate dehydrogenase (NAD(P)+): UBV09_09730; glutamate dehydrogenase: UBV09_13200.
  L-Glutamate <=> Ammonia. L-Glutamate + NADP+ + H2O <=> 2-Oxoglutarate + Ammonia + NADPH + H+ (R00248, EC 1.4.1.13, 1.4.1.3, 1.4.1.4). Catalysed by glutamate dehydrogenase (NAD(P)+): UBV09_09730; glutamate dehydrogenase (NADP+): gdhA (UBV09_20125); glutamate synthase (NADPH) large chain: gltB (UBV09_08445); glutamate synthase (NADPH) small chain: UBV09_08195, UBV09_08440.
  L-Glutamine => L-Glutamate. 2 L-Glutamate + NADP+ <=> L-Glutamine + 2-Oxoglutarate + NADPH + H+ (R00114, EC 1.4.1.13). Catalysed by glutamate synthase (NADPH) large chain: gltB; glutamate synthase (NADPH) small chain: UBV09_08195, UBV09_08440.
  CO2 => HCO3-. HCO3- + H+ <=> CO2 + H2O (R10092, EC 4.2.1.1). Catalysed by carbonic anhydrase: UBV09_00650, UBV09_08785, UBV09_18305.
  2-Nitropropane => Nitrite. Ethylnitronate + Oxygen + Reduced FMN <=> Acetaldehyde + Nitrite + FMN + H2O (R00025, EC 1.13.12.16). Catalysed by nitronate monooxygenase: UBV09_11005.

[Other genes on the map]
  UBV09_13000: nitrate/nitrite transporter [K02575]
